Hexose metabolism in Hipposideros armiger

Class: Carbohydrate metabolism. Proteins placed by automatic annotation (unreviewed entries).

Member: aldose 1-epimerase (EC 5.1.3.3). Genes: GALM (A0A8B7RQF7)
  alpha-D-glucose = beta-D-glucose [RHEA:10264]
  alpha-D-galactose = beta-D-galactose [RHEA:28675]
Member: hexokinase (EC 2.7.1.1); glucokinase (EC 2.7.1.2). Genes: HK1 (A0A7I6HIR7), HK2 (A0A8B7PV32), HKDC1 (A0A8B7PW06), HK3 (A0A8B7SCZ4)
  D-glucose + ATP = D-glucose 6-phosphate + ADP + H(+) [RHEA:17825]
  a D-hexose + ATP = a D-hexose 6-phosphate + ADP + H(+) [RHEA:22740]
  D-fructose + ATP = D-fructose 6-phosphate + ADP + H(+) [RHEA:16125]
Member: hexokinase (EC 2.7.1.1); glucokinase (EC 2.7.1.2). Genes: GCK (A0A8B7Q0Z5)
  D-glucose + ATP = D-glucose 6-phosphate + ADP + H(+) [RHEA:17825]
  a D-hexose + ATP = a D-hexose 6-phosphate + ADP + H(+) [RHEA:22740]
  D-fructose + ATP = D-fructose 6-phosphate + ADP + H(+) [RHEA:16125]
  D-mannose + ATP = D-mannose 6-phosphate + ADP + H(+) [RHEA:11028]
